Organism: Spirodela polyrhiza
Source: MapMan bin assignment (PLAZA 5.0)

Genes assigned to this bin (4):
Spipo6G0063900, Spipo22G0030500, Spipo8G0049500, Spipo18G0015400

MapMan bin: Protein translocation > nucleus > nucleocytoplasmic transport > cargo receptor activities > import karyopherin (IMB1)
Identifier: 23.5.1.2.2
Parent bin: Protein translocation > nucleus > nucleocytoplasmic transport > cargo receptor activities
